Pathway: Peptidoglycan biosynthesis - Tessaracoccus aquimaris
KEGG pathway tes00550
Organism: Tessaracoccus aquimaris (Prokaryotes > Bacteria > Actinomycetota > Tessaracoccus)
The steps and any description are KEGG's general ones. This genome's genes are matched to them by orthology.
Class: Metabolism > Glycan biosynthesis and metabolism

Reactions
* UDP-N-acetyl-alpha-D-glucosamine => UDP-N-acetyl-3-(1-carboxyvinyl)-D-glucosamine. Phosphoenolpyruvate + UDP-N-acetyl-alpha-D-glucosamine <=> UDP-N-acetyl-3-(1-carboxyvinyl)-D-glucosamine + Orthophosphate (R00660, EC 2.5.1.7). Catalysed by UDP-N-acetylglucosamine 1-carboxyvinyltransferase: BW730_05430.
* UDP-N-acetyl-3-(1-carboxyvinyl)-D-glucosamine => UDP-N-acetylmuramate. UDP-N-acetylmuramate + NAD+ <=> UDP-N-acetyl-3-(1-carboxyvinyl)-D-glucosamine + NADH + H+ (R03191, EC 1.3.1.98). Catalysed by UDP-N-acetylmuramate dehydrogenase: BW730_01470.
* UDP-N-acetylmuramate => UDP-N-acetylmuramoyl-L-alanine. ATP + UDP-N-acetylmuramate + L-Alanine <=> ADP + Orthophosphate + UDP-N-acetylmuramoyl-L-alanine (R03193, EC 6.3.2.8). Catalysed by UDP-N-acetylmuramate--alanine ligase: BW730_07810.
* UDP-N-acetylmuramoyl-L-alanine => UDP-N-acetylmuramoyl-L-alanyl-D-glutamate. ATP + UDP-N-acetylmuramoyl-L-alanine + D-Glutamate <=> ADP + Orthophosphate + UDP-N-acetylmuramoyl-L-alanyl-D-glutamate (R02783, EC 6.3.2.9). Catalysed by UDP-N-acetylmuramoylalanine--D-glutamate ligase: BW730_07825.
* UDP-N-acetylmuramoyl-L-alanyl-gamma-D-glutamyl-L-lysine + D-Alanyl-D-alanine => UDPMurNAc(oyl-L-Ala-D-gamma-Glu-L-Lys-D-Ala-D-Ala). ATP + UDP-N-acetylmuramoyl-L-alanyl-gamma-D-glutamyl-L-lysine + D-Alanyl-D-alanine <=> ADP + Orthophosphate + UDPMurNAc(oyl-L-Ala-D-gamma-Glu-L-Lys-D-Ala-D-Ala) (R04573, EC 6.3.2.10). Catalysed by UDP-N-acetylmuramoyl-tripeptide--D-alanyl-D-alanine ligase: BW730_07835.
* UDPMurNAc(oyl-L-Ala-D-gamma-Glu-L-Lys-D-Ala-D-Ala) + di-trans,poly-cis-Undecaprenyl phosphate => MurAc(oyl-L-Ala-D-gamma-Glu-L-Lys-D-Ala-D-Ala)-diphospho-undecaprenol. UDPMurNAc(oyl-L-Ala-D-gamma-Glu-L-Lys-D-Ala-D-Ala) + di-trans,poly-cis-Undecaprenyl phosphate <=> UMP + MurAc(oyl-L-Ala-D-gamma-Glu-L-Lys-D-Ala-D-Ala)-diphospho-undecaprenol (R05629, EC 2.7.8.13). Catalysed by phospho-N-acetylmuramoyl-pentapeptide-transferase: BW730_07830, BW730_17265.
* UDP-N-acetylmuramoyl-L-alanyl-D-glutamate => UDP-N-acetylmuramoyl-L-alanyl-gamma-D-glutamyl-meso-2,6-diaminopimelate. ATP + UDP-N-acetylmuramoyl-L-alanyl-D-glutamate + meso-2,6-Diaminoheptanedioate <=> ADP + Orthophosphate + UDP-N-acetylmuramoyl-L-alanyl-gamma-D-glutamyl-meso-2,6-diaminopimelate (R02788, EC 6.3.2.13). Catalysed by UDP-N-acetylmuramoyl-L-alanyl-D-glutamate--2,6-diaminopimelate ligase: BW730_07840.
* UDP-N-acetylmuramoyl-L-alanyl-gamma-D-glutamyl-meso-2,6-diaminopimelate + D-Alanyl-D-alanine => UDP-N-acetylmuramoyl-L-alanyl-D-glutamyl-6-carboxy-L-lysyl-D-alanyl-D-alanine. ATP + UDP-N-acetylmuramoyl-L-alanyl-gamma-D-glutamyl-meso-2,6-diaminopimelate + D-Alanyl-D-alanine <=> ADP + Orthophosphate + UDP-N-acetylmuramoyl-L-alanyl-D-glutamyl-6-carboxy-L-lysyl-D-alanyl-D-alanine (R04617, EC 6.3.2.10). Catalysed by UDP-N-acetylmuramoyl-tripeptide--D-alanyl-D-alanine ligase: BW730_07835.
* UDP-N-acetylmuramoyl-L-alanyl-D-glutamyl-6-carboxy-L-lysyl-D-alanyl-D-alanine + di-trans,poly-cis-Undecaprenyl phosphate => Undecaprenyl-diphospho-N-acetylmuramoyl-L-alanyl-D-glutamyl-meso-2,6-diaminopimeloyl-D-alanyl-D-alanine. UDP-N-acetylmuramoyl-L-alanyl-D-glutamyl-6-carboxy-L-lysyl-D-alanyl-D-alanine + di-trans,poly-cis-Undecaprenyl phosphate <=> UMP + Undecaprenyl-diphospho-N-acetylmuramoyl-L-alanyl-D-glutamyl-meso-2,6-diaminopimeloyl-D-alanyl-D-alanine (R05630, EC 2.7.8.13). Catalysed by phospho-N-acetylmuramoyl-pentapeptide-transferase: BW730_07830, BW730_17265.
* UDP-N-acetyl-3-(1-carboxyvinyl)-D-glucosamine => UDP-N-acetylmuramate. UDP-N-acetylmuramate + NADP+ <=> UDP-N-acetyl-3-(1-carboxyvinyl)-D-glucosamine + NADPH + H+ (R03192, EC 1.3.1.98). Catalysed by UDP-N-acetylmuramate dehydrogenase: BW730_01470.
* D-Alanine <=> D-Alanyl-D-alanine. ATP + 2 D-Alanine <=> ADP + Orthophosphate + D-Alanyl-D-alanine (R01150, EC 6.3.2.4). Catalysed by D-alanine-D-alanine ligase: BW730_03400, BW730_14490.
* di-trans,poly-cis-Undecaprenyl diphosphate => di-trans,poly-cis-Undecaprenyl phosphate. di-trans,poly-cis-Undecaprenyl diphosphate + H2O <=> di-trans,poly-cis-Undecaprenyl phosphate + Orthophosphate (R05627, EC 3.6.1.27). Catalysed by undecaprenyl-diphosphatase: BW730_02895.

Other genes on the map
* BW730_07820: putative lipid II flippase FtsW [K03588; EC 2.4.99.28]
* BW730_12240: cell division protein [K03588; EC 2.4.99.28]
* BW730_07845: cell division protein FtsI [K03587; EC 3.4.16.4]
* BW730_12245: cell division protein FtsI [K05364]
* BW730_03840: hypothetical protein [K07260; EC 3.4.17.14]
